A KEGG organism pathway
Organism: Devosia rhizoryzae (Prokaryotes > Bacteria > Alphaproteobacteria > Devosia)
Genes are placed on KEGG's reference pathway by orthology. The organism may not use every step.

[Reactions]
(5S,6S)-6-Amino-5-hydroxycyclohexa-1,3-diene-1-carboxylate <=> (1R,6S)-6-Amino-5-oxocyclohex-2-ene-1-carboxylate (R09707, EC 5.3.3.17). Catalysed by trans-2,3-dihydro-3-hydroxyanthranilate isomerase: JI748_04255.
Chorismate => Anthranilate. Chorismate + L-Glutamine <=> Anthranilate + Pyruvate + L-Glutamate (R00986, EC 4.1.3.27). Catalysed by anthranilate synthase component I: trpE (JI748_06180); anthranilate synthase component II: JI748_06175.

Name of this pathway: Phenazine biosynthesis - Devosia rhizoryzae
KEGG pathway drh00405
Class: Metabolism > Biosynthesis of other secondary metabolites
